Organism: Intestinibaculum porci SG0102, genome GCF_003925875.1 (Erysipelotrichia); 1 of 24 orthologous groups of one pathway present.

- CysG, Uroporphyrinogen-III C-methyltransferase (COG0007; EC 2.1.1.107): SG0102_RS04400 (WP_162300182.1, 496 aa)
Not found in this genome: CobF (COG2243), CobJ (COG1010), CobM (COG2875), CobK (COG2099), CobL (COG2241), CobL (COG2242), CobH (COG2082), CobB (COG1797), CobN (COG1429), CobT2 (COG4547), BtuR (COG2109), PduO (COG2096), CobQ (COG1492), CbiB (COG1270), CobY (COG2266), CobU (COG2087), CobS (COG0368), CbiK (COG4822), SirB (COG2138), CbiG (COG2073), CbiD (COG1903), CobT (COG2038), CbiZ (COG1865)

Pathway or system: Cobalamine/B12 biosynthesis.
